Porphyrin and chlorophyll metabolism in Photobacterium phosphoreum
Subsystem of Photobacterium_phosphoreum_S48_bc43__testmultiplegenomes.RAST.fbamodel (TheMEMOLab/SalmonMicrobialGenomeAtlas_SMGA), a genome-scale metabolic model of Photobacterium phosphoreum. It holds 24 reactions and 21 genes.
The model file names no subsystems; reactions are grouped by the subsystem or pathway that their identifiers have in BiGG, VMH, KEGG or MetaCyc, so a group may be only a fragment of its pathway.

1. Uroporphyrinogen I carboxy-lyase, EC 4.1.1.37
   4 H+ + UroporphyrinogenI → 4 CO2 + CoproporphyrinogenI  (cytosol_0)
   Genes: Photobacterium_phosphoreum_S48_bc43__testmultiplegenomes.RAST.CDS.358 or Photobacterium_phosphoreum_S48_bc43__testmultiplegenomes.RAST.CDS.359

2. ATP:cob(I)yrinic acid-a,c-diamide Cobeta-adenosyltransferase, EC 2.5.1.17
   ATP + H+ + Cob(I)yrinate diamide → Triphosphate + Adenosyl cobyrinate diamide  (cytosol_0)
   Genes: Photobacterium_phosphoreum_S48_bc43__testmultiplegenomes.RAST.CDS.167 or Photobacterium_phosphoreum_S48_bc43__testmultiplegenomes.RAST.CDS.2433

3. adenosylcobyric acid synthase (glutamine-hydrolysing), EC 6.3.5.10
   4 H2O + 4 ATP + 4 L-Glutamine + Adenosyl cobyrinate diamide → 4 ADP + 4 Phosphate + 4 L-Glutamate + 4 H+ + Adenosylcobyric acid  (cytosol_0)
   Genes: Photobacterium_phosphoreum_S48_bc43__testmultiplegenomes.RAST.CDS.4545

4. adenosylcobyric acid:(R)-1-aminopropan-2-yl phosphate ligase, EC 6.3.1.10
   ATP + (R)-1-Aminopropan-2-yl phosphate + Adenosylcobyric acid → ADP + Phosphate + H+ + Adenosyl cobinamide phosphate  (cytosol_0)
   Genes: Photobacterium_phosphoreum_S48_bc43__testmultiplegenomes.RAST.CDS.651

5. Adenosyl cobinamide phosphate guanyltransferase, EC 2.7.7.62
   GTP + Adenosyl cobinamide phosphate → PPi + H+ + Adenosylcobinamide-GDP  (cytosol_0)
   Genes: unknown gene

6. Adenosylcobalamin 5'-phosphate synthase, EC 2.7.8.26
   alpha-Ribazole + Adenosylcobinamide-GDP → GMP + Calomide + H+  (cytosol_0)
   Genes: unknown gene

7. adenosylcobyric acid:(R)-1-aminopropan-2-ol ligase (ADP-forming), EC 6.3.1.10
   ATP + 1-Aminopropan-2-ol + Adenosylcobyric acid → ADP + Phosphate + H+ + Adenosyl cobinamide  (cytosol_0)
   Genes: Photobacterium_phosphoreum_S48_bc43__testmultiplegenomes.RAST.CDS.651

8. Adenosyl cobinamide kinase, EC 2.7.1.156
   ATP + Adenosyl cobinamide → ADP + H+ + Adenosyl cobinamide phosphate  (cytosol_0)
   Genes: Photobacterium_phosphoreum_S48_bc43__testmultiplegenomes.RAST.CDS.1431

9. rxn04413, EC 2.7.1.156
   GTP + Adenosyl cobinamide → GDP + H+ + Adenosyl cobinamide phosphate  (cytosol_0)
   Genes: Photobacterium_phosphoreum_S48_bc43__testmultiplegenomes.RAST.CDS.1431

10. 5 aminolevulinate hydro lyase adding 5 aminolevulinate and cyclizing porphobilinogen forming, EC 4.2.1.24
   2 5-Aminolevulinate → 2 H2O + H+ + Porphobilinogen  (cytosol_0)
   Genes: Photobacterium_phosphoreum_S48_bc43__testmultiplegenomes.RAST.CDS.255 or Photobacterium_phosphoreum_S48_bc43__testmultiplegenomes.RAST.CDS.3855

11. porphobilinogen 4 2 carboxyethyl 3 carboxymethylpyrrol 2 ylmethyltransferase hydrolysing, EC 2.5.1.61, 4.3.1.8
   H2O + 4 Porphobilinogen → 4 NH3 + Hydroxymethylbilane  (cytosol_0)
   Genes: Photobacterium_phosphoreum_S48_bc43__testmultiplegenomes.RAST.CDS.264 or Photobacterium_phosphoreum_S48_bc43__testmultiplegenomes.RAST.CDS.265

12. Hydroxymethylbilane hydro-lyase(cyclizing), EC 4.2.1.75
   Hydroxymethylbilane ⇌ H2O + UroporphyrinogenIII  (cytosol_0)
   Genes: Photobacterium_phosphoreum_S48_bc43__testmultiplegenomes.RAST.CDS.263

13. Uroporphyrinogen-III carboxy-lyase, EC 4.1.1.37
   4 H+ + UroporphyrinogenIII → 4 CO2 + CoproporphyrinogenIII  (cytosol_0)
   Genes: Photobacterium_phosphoreum_S48_bc43__testmultiplegenomes.RAST.CDS.359 or Photobacterium_phosphoreum_S48_bc43__testmultiplegenomes.RAST.CDS.358

14. coproporphyrinogen III S adenosyl L methionine oxidoreductasedecarboxylating, EC 1.3.98.3, 1.3.99.22
   2 S-Adenosyl-L-methionine + CoproporphyrinogenIII → 2 CO2 + 2 L-Methionine + ProtoporphyrinogenIX + 2 5'-Deoxyadenosine  (cytosol_0)
   Genes: Photobacterium_phosphoreum_S48_bc43__testmultiplegenomes.RAST.CDS.296

15. Coproporphyrinogen:oxygen oxidoreductase(decarboxylating), EC 1.3.3.3
   O2 + 2 H+ + CoproporphyrinogenIII → 2 H2O + 2 CO2 + ProtoporphyrinogenIX  (cytosol_0)
   Genes: Photobacterium_phosphoreum_S48_bc43__testmultiplegenomes.RAST.CDS.226

16. S-Adenosyl-L-methionine:uroporphyrin-III C-methyltransferase, EC 1.3.1.76
   NAD + Precorrin 2 ⇌ NADH + 2 H+ + Sirohydrochlorin  (cytosol_0)
   Genes: Photobacterium_phosphoreum_S48_bc43__testmultiplegenomes.RAST.CDS.475 or Photobacterium_phosphoreum_S48_bc43__testmultiplegenomes.RAST.CDS.4363

17. S-Adenosyl-L-methionine:uroporphyrin-III C-methyltransferase, EC 4.99.1.4
   2 H+ + Siroheme ⇌ Sirohydrochlorin + Fe2+  (cytosol_0)
   Genes: Photobacterium_phosphoreum_S48_bc43__testmultiplegenomes.RAST.CDS.4363 or Photobacterium_phosphoreum_S48_bc43__testmultiplegenomes.RAST.CDS.475

18. protoheme ferro lyase protoporphyrin forming, EC 4.99.1.1
   Protoporphyrin + Fe2+ ⇌ Heme + 2 H+  (cytosol_0)
   Genes: Photobacterium_phosphoreum_S48_bc43__testmultiplegenomes.RAST.CDS.1179

19. protoheme IX farnesyltransferase, EC 2.5.1.-
   H2O + Heme + Farnesyldiphosphate → PPi + H+ + hemeO  (cytosol_0)
   Genes: Photobacterium_phosphoreum_S48_bc43__testmultiplegenomes.RAST.CDS.4125 or Photobacterium_phosphoreum_S48_bc43__testmultiplegenomes.RAST.CDS.17

20. (S)-4-Amino-5-oxopentanoate 4,5-aminomutase, EC 5.4.3.8
   5-Aminolevulinate ⇌ L-Glutamate1-semialdehyde  (cytosol_0)
   Genes: Photobacterium_phosphoreum_S48_bc43__testmultiplegenomes.RAST.CDS.643 or Photobacterium_phosphoreum_S48_bc43__testmultiplegenomes.RAST.CDS.642

21. ATP:cobinamide Cobeta-adenosyltransferase, EC 2.5.1.17
   ATP + H+ + Cobinamide → Triphosphate + Adenosyl cobinamide  (cytosol_0)
   Genes: Photobacterium_phosphoreum_S48_bc43__testmultiplegenomes.RAST.CDS.167 or Photobacterium_phosphoreum_S48_bc43__testmultiplegenomes.RAST.CDS.2433

22. ATP:cob(I)alamin Co-beta-adenosyltransferase, EC 2.5.1.17
   ATP + Cbl → Calomide + Triphosphate  (cytosol_0)
   Genes: Photobacterium_phosphoreum_S48_bc43__testmultiplegenomes.RAST.CDS.167 or Photobacterium_phosphoreum_S48_bc43__testmultiplegenomes.RAST.CDS.2433

23. Nicotinate nucleotide dimethylbenzimidazole phospho D ribosyltransferase, EC 2.4.2.21
   Dimethylbenzimidazole + Nicotinate ribonucleotide → alpha-Ribazole 5'-phosphate + H+ + Niacin  (cytosol_0)
   Genes: unknown gene

24. alpha-ribazole 5-phosphate phosphatase, EC 3.1.3.73
   alpha-Ribazole 5'-phosphate + H2O → alpha-Ribazole + Phosphate  (cytosol_0)
   Genes: unknown gene